Organism: Albidovulum denitrificans. Proteins placed by automatic annotation (unreviewed entries).

Sub-pathway: (R)-lactate from methylglyoxal
Step 2 of 2: hydroxyacylglutathione hydrolase (EC 3.1.2.6). Genes: gloB (LX70_03917, A0A2S8RYJ8)
  an S-(2-hydroxyacyl)glutathione + H2O = a 2-hydroxy carboxylate + glutathione + H(+) [RHEA:21864]

Pathway: methylglyoxal degradation (secondary metabolite metabolism) in Albidovulum denitrificans.
